MapMan bin: Protein modification > targeting peptide maturation > endomembrane system > SPC endoplasmic signal peptidase complex > component SPCs2
Species: Avicennia marina
Database: MapMan bin assignment (PLAZA 5.0)
Identifier: 18.11.1.1.3
Parent bin: Protein modification > targeting peptide maturation > endomembrane system > SPC endoplasmic signal peptidase complex

Genes assigned to this bin (1):
- MSTRG.8311
